# Glycerolipid metabolism - Veillonella atypica
KEGG pathway vat00561
Organism: Veillonella atypica (Prokaryotes > Bacteria > other Bacillota > Veillonella)
Projected from a reference pathway through KEGG orthologs, so not all of it need apply to this organism.
Class: Metabolism > Lipid metabolism

[Reactions]
1-Acyl-sn-glycerol 3-phosphate => Phosphatidate. Phosphatidate + CoA <=> 1-Acyl-sn-glycerol 3-phosphate + Acyl-CoA (R02241, EC 2.3.1.51). Catalysed by 1-acyl-sn-glycerol-3-phosphate acyltransferase: B7L28_04020.
Acyl phosphate + sn-Glycerol 3-phosphate => 1-Acyl-sn-glycerol 3-phosphate. Acyl phosphate + sn-Glycerol 3-phosphate <=> 1-Acyl-sn-glycerol 3-phosphate + Orthophosphate (R12241, EC 2.3.1.275). Catalysed by acyl phosphate:glycerol-3-phosphate acyltransferase: B7L28_04035.
1,2-Diacyl-sn-glycerol => Phosphatidate. ATP + 1,2-Diacyl-sn-glycerol <=> ADP + Phosphatidate (R02240, EC 2.7.1.107). Catalysed by diacylglycerol kinase (ATP): B7L28_08650.
1,2-Diacyl-sn-glycerol => 3-D-Glucosyl-1,2-diacylglycerol. UDP-glucose + 1,2-Diacyl-sn-glycerol <=> UDP + 3-D-Glucosyl-1,2-diacylglycerol (R02689, EC 2.4.1.315). Catalysed by processive 1,2-diacylglycerol beta-glucosyltransferase: B7L28_06835.
3-D-Glucosyl-1,2-diacylglycerol => Diglucosyldiacylglycerol. 3-D-Glucosyl-1,2-diacylglycerol + UDP-glucose <=> Diglucosyldiacylglycerol + UDP (R04377, EC 2.4.1.315). Catalysed by processive 1,2-diacylglycerol beta-glucosyltransferase: B7L28_06835.
D-Glyceraldehyde <=> D-Glycerate. D-Glyceraldehyde + NAD+ + H2O <=> D-Glycerate + NADH + H+ (R01752, EC 1.2.1.3). Catalysed by aldehyde dehydrogenase (NAD+): B7L28_07005.
Acyl-[acyl-carrier protein] => Acyl phosphate. Acyl-[acyl-carrier protein] + Orthophosphate <=> Acyl phosphate + Acyl-carrier protein (R12240, EC 2.3.1.274). Catalysed by phosphate acyltransferase: B7L28_03350.
